AGORA2 Bacteroides cellulosilyticus ERR2230100: Transport, extracellular
Organism: Bacteroides cellulosilyticus ERR2230100
3 reactions.

- cholesterol [extracellular space] ⇌ cholesterol [periplasm]. cholesterol diffusion extracellular to periplasm, no gene assigned.
- Orotate [extracellular space] ⇌ Orotate [periplasm]. Orotate diffusion extracellular to periplasm, no gene assigned.
- Pyridoxal 5-phosphate [extracellular space] ⇌ Pyridoxal 5-phosphate [periplasm]. Pyridoxal 5-phosphate diffusion extracellular to periplasm, no gene assigned.